Organism: Beta vulgaris
Source: PlantRegMap (part 3 of 3)
Method: promoter scan with the factor's binding motif, no further support

Genes with the motif in their promoter, continued:
Bv8_191130_hyzn, Bv4_070970_rcky, Bv_010550_zfso, Bv4_076710_wzxh, Bv_005500_wdcq, Bv6_136471z1825, Bv4_082110_spad, Bv7_172420_ncxh, Bv1_008810_awfn, Bv5_124170_uuki, Bv9_204970_krwo, Bv2_045841z605, Bv8_184840_snsh, Bv1_005920_wtzi, Bv5_113970_ngau, Bv9_202220_ncoq, Bv4_088680_juym, Bv6_149530_gmai, Bv2_025930_ttus, Bv_032161z3989, Bv1_015870_ztgq, Bv2_027060_ykxn, Bv1_015500_tupj, Bv8_201880_wqtc, Bv3_061690_zenz,
Bv1_007420_jger, Bv7_157310_kkqn, Bv2_045350_thnd, Bv5_121910_tdqk, Bv6_140031z1890, Bv4_074210_zgwg, Bv3_048500_wjzc, Bv7_162450_ygqs, Bv5_106721z1375, Bv5_108611z1422, Bv_000481z8, Bv1_005910_mdsd, Bv7_169840_ouca, Bv_029851z3361, Bv5_117430_nhxm, Bv2_029970_owok, Bv_006270_tfpt, Bv8_194220_dfkx, Bv2_027390_azme, Bv7_172960_hzek, Bv7_177050_pmzt, Bv7_164610_tfja, Bv8_183490_kzpp, Bv6_135580_zzid, Bv9_223670_usns,
Bv2_034891z379, Bv7_178170_nxgz, Bv1_000990_npks, Bv_015560_hiso, Bv6_143190_zduk, Bv_002471z81, Bv2_039650_rteq, Bv6_152730_ohzh, Bv3_060630_hyww, Bv5_105380_qpen, Bv6_130760_hwmz, Bv9_211390_ffdg, Bv_026381z2517, Bv7_175750_cfrk, Bv_038960_jhak, Bv9_225010_yekr, Bv2_031230_zmuu, Bv6_143191z2001, Bv8_181050_zejn, Bv6_145250_myrj, Bv7_176590_djww, Bv5_118070_jkhq, Bv1_010050_cmpi, Bv9_206580_agtp, Bv9_208231z3150,
Bv2_033410_dwod, Bv5_109230_xemc, Bv5_120050_qihp, Bv7_177291z2620, Bv3_070320_topj, Bv1_009790_mhek, Bv7_167610_oygh, Bv_006000_cwid, Bv4_077250_mcfr, Bv7_171940_ckxi, Bv4_074220_juow, Bv5_123630_fsue, Bv5_110011z1462, Bv2_037931z463, Bv_008680_mhfn, Bv6_140230_dohc, Bv9_221730_eeuw, Bv3_054020_fnhn, Bv3_065890_nand, Bv6_148390_zcnw, Bv5_111860_gtqy, Bv2_035090_fgsi, Bv5_113650_itye, Bv6_156391z2258, Bv2_026650_ytet,
Bv6_145091z2084, Bv6_144191z2042, Bv_006710_gkqg, Bv6_135360_hpyz, Bv8_189811z2892, Bv9_207820_hxjx, Bv4_096580_fscj, Bv9_211600_uykx, Bv_014840_nxio, Bv_016140_yeyi, Bv2_030330_wthm, Bv1_010950_wkpp, Bv6_136570_ussu, Bv2_032450_ifrc, Bv5_110921z1501, Bv1_018370_yfrd, Bv7_166790_ejcj, Bv3_068910_iadf, Bv1_005380_uwpa, Bv7_168540_smiz, Bv2_028860_oejs, Bv2_043800_fipx, Bv3_055600_remr, Bv_005970_srsh, Bv2_037320_anoz,
Bv4_083580_mtqi, Bv9_208400_csia, Bv5_114071z1616, Bv6_138170_rngc, Bv7_170180_fidn, Bv6_142491z1975, Bv8_182450_hisu, Bv1_000450_jfiq, Bv9_221510_mwpu, Bv9_217710_ekjp, Bv4_085950_eyss, Bv5_125490_ifwj, Bv7_177200_rpmo, Bv7_171950_hsgs, Bv6_150830_kuap, Bv3_049690_gnef, Bv3_069360_rfup, Bv6_139670_rsko, Bv3_050200_nkxh, Bv6_154570_sjpf, Bv5_102750_cmhg, Bv5_102260_chwm, Bv1_018660_ttik, Bv6_134700_axhd, Bv3_067930_srrn,
Bv1_014620_pnwp, Bv_006630_kche, Bv8_200301z2956, Bv2_040100_doow, Bv6_132660_ythj, Bv8_191700_ekyr, Bv1_003760_tkgz, Bv3_061190_owyj, Bv3_065070_ixyi, Bv5_126160_eitk, Bv7_174060_uxfk, Bv6_151710_ujnj, Bv7_162091z2336, Bv2_026900_yyoi, Bv3_061011z782, Bv4_094720_rwfa, Bv3_052760_dzzf, Bv2_034030_stei, Bv6_154780_awou, Bv7_171090_mifu, Bv_006930_iwfp, Bv6_136410_nzix, Bv8_189690_oyke, Bv5_123781z1675, Bv6_150261z2184,
Bv3_059700_dtto, Bv_007020_wpzu, Bv1_011750_gpjd, Bv2_042340_krpt, Bv9_211170_yzax, Bv5_112510_onus, Bv1_023181z323, Bv3_063510_aeta, Bv6_150760_misa, Bv1_018550_rdjy, Bv9_218100_aipe, Bv5_111950_momh, Bv5_109701z1449, Bv7_162740_nauo, Bv1_010651z60, Bv7_177650_uhzs, Bv9_225560_aapt, Bv1_013351z162, Bv7_160440_owiq, Bv5_108000_eyoi, Bv3_056470_akqt, Bv8_184740_hxhg, Bv5_112851z1595, Bv9_217010_ehmr, Bv5_112280_oqpd,
Bv6_136870_ewdh, Bv6_155220_fokj, Bv7_164470_cqmf, Bv3_049161z682, Bv6_140360_qqnf, Bv8_193001z2925, Bv2_028070_uprf, Bv_006521z204, Bv2_046781z642, Bv9_212510_nzxz, Bv8_201770_ekdo, Bv2_041830_atex, Bv4_073280_aaao, Bv2_023640_yzom, Bv1_021940_qrno, Bv6_145880_adhd, Bv3_049500_swjs, Bv1_006630_xdhq, Bv5_112101z1556, Bv_007650_rpwg, Bv2_029820_qsgu, Bv2_025340_nhno, Bv8_195760_hkif, Bv9_209220_wwjt, Bv2_023870_zuis,
Bv_002700_gzok, Bv9_224330_nmmq, Bv9_224890_qmqh, Bv9_213520_ucra, Bv3_069000_jhzu, Bv6_150050_izro, Bv9_221660_kgaw, Bv9_208290_aypw, Bv_016721z652, Bv9_209600_asxm, Bv6_129720_rcjq, Bv_007330_uham, Bv2_047450_djcr, Bv8_180860_edem, Bv_012540_irjx, Bv3_069440_cgoi, Bv7_171900_afka, Bv1_011580_mkwp, Bv_026081z2468, Bv_020971z1448, Bv_008310_tjzx, Bv7_164651z2431, Bv8_194800_rhkg, Bv7_161880_rxjj, Bv8_189620_yqgj,
Bv8_195830_tsxr, Bv6_143921z2032, Bv_013320_idjp, Bv5_118900_wfpq, Bv2_032370_hhqn, Bv4_075510_zyfs, Bv4_090890_sysn, Bv8_183420_smmf, Bv5_123770_zche, Bv5_124120_dfss, Bv1_008870_qwjd, Bv9_215710_yxfx, Bv2_026370_rgfy, Bv8_200690_pxgw, Bv9_215020_hpmh, Bv1_001840_qpae, Bv9_209340_sdqh, Bv1_017220_csoh, Bv1_004380_zyeh, Bv9_206000_gykw, Bv_006180_kjnr, Bv4_093861z1187, Bv1_013790_jjwp, Bv9_215600_fqzz, Bv5_120160_jpsi,
Bv4_075730_oajz, Bv6_132570_ftxw, Bv5_123351z1672, Bv2_026800_stzo, Bv5_103450_ecgo, Bv3_064210_kajw, Bv3_055200_aokm, Bv7_160160_nqkh, Bv_004910_fspq, Bv3_048290_rgau, Bv6_150860_qdxk, Bv5_111220_daqd, Bv6_151070_pkoa, Bv2_024490_wumz, Bv9_204991z3041, Bv1_013461z165, Bv9_206570_teyr, Bv6_143581z2014, Bv1_014890_dhph, Bv3_051950_hhqo, Bv8_199201z2944, Bv_001560_znmg, Bv9_216030_imyp, Bv5_105800_ynfe, Bv3_052440_uydf,
Bv6_136380_wxeh, Bv3_066330_quoj, Bv_012631z390, Bv1_010090_tqpz, Bv8_187300_ozks, Bv5_124040_uoqy, Bv4_084170_rnow, Bv_006070_xwac, Bv5_117750_ncem, Bv5_119260_ttxq, Bv8_181570_drqn, Bv9_212621z3283, Bv_000480_isnf, Bv6_144370_hxzq, Bv3_058950_artk, Bv3_048300_dzzg, Bv3_051890_ajdr, Bv3_068800_ijrw, Bv8_198690_ehns, Bv7_178940_gaua, Bv4_094231z1202, Bv9_219630_ipcu, Bv3_060370_kdzu, Bv4_079020_wwzc, Bv6_136620_pzjj,
Bv1_021970_yuak, Bv5_126151z1757, Bv8_181851z2705, Bv9_212150_oefj, Bv8_201120_ctwd, Bv5_106160_fkpr, Bv5_116870_yyke, Bv6_133900_khqz, Bv6_128110_mpsc, Bv5_110740_ygnn, Bv2_039700_hzsd, Bv5_107070_eocx, Bv6_154850_wwjz, Bv_005940_ezms, Bv_014470_ygjn, Bv6_145700_ctsh, Bv5_098050_yjwf, Bv1_013740_jexg, Bv1_008200_sgzq, Bv2_043920_mudz, Bv9_221290_hwtg, Bv5_105320_rqeo, Bv4_078330_yjww, Bv4_084900_trri, Bv1_008630_pooe,
Bv5_118050_deeh, Bv3_066600_wzxk, Bv6_136000_wzsr, Bv6_145410_cfkq, Bv9_219110_xxfo, Bv6_129220_mpgf, Bv4_082960_snwn, Bv8_187730_irsf, Bv9_213340_mnti, Bv3_050360_rawz, Bv2_025020_nret, Bv1_017870_fcaj, Bv1_008930_ymtw, Bv4_079660_uwpd, Bv8_192850_anat, Bv2_028060_qzcm, Bv6_138720_tont, Bv1_010340_qtgu, Bv5_124800_hgnu, Bv8_200090_inix, Bv7_166330_cigf, Bv3_068610_iiyf, Bv4_073750_uydp, Bv3_056890_jcdq, Bv2_044610_uypz,
Bv6_138030_hrck, Bv5_106090_cxot, Bv3_050630_qytm, Bv_028831z3086, Bv3_058570_mnne, Bv4_075660_smmz, Bv1_004550_iyof, Bv4_071160_zaau, Bv7_179610_tysn, Bv2_033450_acmm, Bv6_130340_yzrj, Bv6_148460_mmum, Bv4_072700_mmwn, Bv9_215540_tmfz, Bv9_220650_jyxf, Bv7_176840_wtfh, Bv1_016700_orqr, Bv6_135930_aphq, Bv4_092630_udno, Bv_009021z273, Bv_027041z2674, Bv8_196330_gujm, Bv5_124780_ejzg, Bv_009010_danm, Bv7_177890_faii,
Bv5_126211z1760, Bv8_196990_guwj, Bv2_023770_pndn, Bv4_091270_zsns, Bv9_219220_fqos, Bv5_119730_meop, Bv7_168140_qecz, Bv4_094450_caiz, Bv4_078630_tspz, Bv8_190050_wniu, Bv1_020620_gite, Bv3_050610_fnhq, Bv4_096631z1285, Bv4_092130_edsa, Bv7_164871z2445, Bv5_103630_njnn, Bv5_108860_tydk, Bv8_200550_susx, Bv3_069640_mjfi, Bv2_029680_jmxw, Bv5_109990_ygoi, Bv5_101850_hnjf, Bv6_134500_ptzs, Bv9_222720_pppn, Bv6_135220_qpwq,
Bv6_147000_egni, Bv9_202620_snfu, Bv2_042300_rngj, Bv_009030_uxzf, Bv3_068990_ueqj, Bv9_211340_ymuh, Bv7_162840_npek, Bv3_070420_gyao, Bv6_147590_qwcz, Bv6_137120_aqwu, Bv7_178210_cpiz, Bv8_186770_qtog, Bv8_193700_oayw, Bv2_033710_jcix, Bv3_054430_ykdf, Bv1_020930_ixxf, Bv8_184460_orco, Bv8_201520_txif, Bv8_183140_ijch, Bv1_000970_ndes, Bv3_050220_jecr, Bv1_020370_uwew, Bv6_130240_joms, Bv4_087590_gzac, Bv7_163020_nkoz,
Bv8_183020_yiko, Bv8_189181z2863, Bv5_118210_gdmh, Bv7_167321z2547, Bv2_030040_dnyj, Bv7_168290_dfwo, Bv6_134890_spue, Bv4_077990_jycn, Bv4_071040_cjuq, Bv_001890_qhhw, Bv2_036080_gyfp, Bv_018011z875, Bv1_003580_zgio, Bv6_148380_saoc, Bv5_124070_mgqm, Bv7_172970_xufx, Bv6_143070_owjo, Bv7_179691z2668, Bv9_215270_ujim, Bv9_203380_dsry, Bv1_003270_gjyn, Bv6_138081z1847, Bv4_088210_pjmu, Bv7_158380_ewcc, Bv5_122570_rchn,
Bv1_000290_dnyg, Bv6_140500_jgpa, Bv2_030430_eqwf, Bv1_011201z73, Bv2_041680_wkqr, Bv6_146390_yezp, Bv9_207051z3087, Bv1_006560_jtat, Bv2_034860_yzmj, Bv1_019090_rims, Bv8_189050_fhsm, Bv3_069980_rwgm, Bv9_217110_shqa, Bv6_134950_itxz, Bv1_017190_dtad, Bv6_155230_tfuz, Bv_013980_yycr, Bv1_017021z240, Bv7_178520_psnx, Bv2_027880_htps, Bv6_131871z1808, Bv4_079350_rgua, Bv6_127700_mgqc, Bv5_112980_aska, Bv5_111030_zjnd,
Bv6_147040_yywj, Bv6_132360_ducq, Bv5_124080_pjkd, Bv1_005430_dayj, Bv1_016840_zyjn, Bv2_035730_fzwq, Bv5_100610_uokz, Bv8_193150_stck, Bv9_202380_qpxr, Bv2_033770_keyq, Bv_012660_grah, Bv_016040_jmpn, Bv6_156151z2247, Bv5_114170_mziy, Bv5_123550_qkuh, Bv_003890_tnsq, Bv7_167370_hxew, Bv1_002750_jxsh, Bv_014440_uewa, Bv2_038330_kifu, Bv5_121590_nkmg, Bv9_203040_rzof, Bv2_038430_ynft, Bv2_043000_wkhc, Bv3_067520_ppjj,
Bv_036071z5375, Bv_009120_qsux, Bv2_043101z588, Bv9_209160_qujj, Bv6_138570_asti, Bv5_104260_ygxp, Bv7_165971z2493, Bv7_172670_phws, Bv4_096690_qwyy, Bv_016990_meum, Bv7_163970_ewqi, Bv9_221790_dgis, Bv7_161720_aoyz, Bv6_136060_onfa, Bv8_185560_ixfj, Bv5_114370_fnkz, Bv7_162340_gxcf, Bv8_186690_yagj, Bv9_203120_iepf, Bv7_169520_osqk, Bv7_158300_uitn, Bv1_012981z138, Bv5_101440_hotw, Bv9_204230_mpjp, Bv1_003020_ckxq,
Bv1_002350_xqrc, Bv2_038290_zfxs, Bv5_105590_rxqc, Bv6_137420_meyt, Bv4_076350_hgqf, Bv8_190130_cgtc, Bv4_088180_xput, Bv4_077760_unfo, Bv6_152500_sjpi, Bv3_070240_ynug, Bv3_054350_kdip, Bv7_169350_wpqt, Bv4_091900_oqna, Bv5_104460_imtw, Bv5_103460_mmqz, Bv1_016280_yykw, Bv6_134490_ioru, Bv5_097780_qmic, Bv9_216800_otpg, Bv6_137510_tueg, Bv7_160680_tjji, Bv_014341z466, Bv4_096510_zyeg, Bv4_086650_epks, Bv4_084720_myet,
Bv9_213730_edtz, Bv6_129810_toif, Bv6_143120_ztqc, Bv5_104200_ixfs, Bv_008170_qogx, Bv7_159490_tfxw, Bv6_149690_srqs, Bv2_029220_pmwx, Bv5_124871z1721, Bv3_065420_njfm, Bv7_173110_zdsa, Bv1_006380_ceup, Bv5_113040_jjrh, Bv6_140770_zjoz, Bv6_133250_ytyg, Bv_000690_usnw, Bv4_086990_pgms, Bv4_095000_mxjo, Bv7_173180_hfct, Bv8_187340_kfht, Bv6_134760_xqcn, Bv3_063900_wzzt, Bv8_183620_guhn, Bv9_225250_zzij, Bv2_039250_foom,
Bv6_148760_nfup, Bv3_067960_yzhc, Bv4_093240_jdsp, Bv6_154990_rdqn, Bv4_077240_atpn, Bv1_021320_ccoq, Bv6_133080_drem, Bv3_052140_kzes, Bv4_095390_scnq, Bv7_173400_kyos, Bv2_036150_uicj, Bv9_212271z3272, Bv8_196830_edgs, Bv1_017660_yqsr, Bv1_020200_esno, Bv3_056560_payn, Bv1_014050_zuph, Bv2_042500_ciwn, Bv4_091370_wtjc, Bv1_002570_muuu, Bv5_120650_ntqp, Bv1_009450_urui, Bv2_044220_nzon, Bv1_001740_xahi, Bv2_030850_kehh,
Bv2_026160_ayrg, Bv2_037090_kkwp, Bv4_094330_juiz, Bv_005400_spzc, Bv_012050_ouqs, Bv2_031680_aeux, Bv9_206890_mksn, Bv6_130990_hsqh, Bv2_040400_wwnp, Bv1_017320_tdks, Bv6_147650_tjuc, Bv8_182830_zktg, Bv3_066930_ftiy, Bv6_145230_nydr, Bv8_190770_hutw, Bv3_051420_ggdn, Bv9_203760_kqcr, Bv5_125390_gcix, Bv2_025080_gkdg, Bv4_077170_ragr, Bv1_013810_ireg, Bv7_171181z2593, Bv7_171170_cpoh, Bv6_152190_tjqs, Bv2_032470_qniy,
Bv8_202180_fnce, Bv3_067231z839, Bv6_156411z2259, Bv7_161400_szdm, Bv8_198740_ezix, Bv2_039851z541, Bv8_201971z3007, Bv9_205580_jfkn, Bv4_074040_wikw, Bv7_180780_frty, Bv6_145740_ueuc, Bv2_036210_gkhw, Bv6_155470_dihy, Bv7_159840_cugk, Bv3_061050_kqqj, Bv_033430_pkdn, Bv8_201100_gtcu, Bv1_021680_ianu, Bv3_063910_hadr, Bv9_213310_eeds, Bv2_037980_csxr, Bv7_164650_igjy, Bv_037501z6006, Bv_008500_sprc, Bv2_024000_zwpc,
Bv_018260_zyau, Bv9_216320_fxes, Bv6_154400_ihjs, Bv5_110800_fzza, Bv_013751z429, Bv9_202930_cgrp, Bv5_100690_cgfy, Bv4_095190_rrar, Bv7_173010_zyzr, Bv9_218620_rcoy, Bv_001400_entg, Bv9_225880_wsne, Bv9_221630_ekot, Bv3_059571z760, Bv1_003910_jemf, Bv4_074310_kzte, Bv2_032120_iuxa, Bv1_000140_amqi, Bv7_167260_gepe, Bv2_033760_ckjx, Bv6_131910_mnmp, Bv6_147430_qdpu, Bv8_181340_fdzf, Bv1_002430_yidu, Bv5_123840_ariy,
Bv_002550_dsfn, Bv4_084770_kgax, Bv6_129300_cywc, Bv5_119270_mwaz, Bv8_188490_iywu, Bv5_112480_kfci, Bv9_211030_encd, Bv2_046240_pyeg, Bv4_092691z1162, Bv9_220910_hogq, Bv3_049930_fnoe, Bv6_145100_pqgq, Bv7_175260_zwzc, Bv7_157240_mjyd, Bv3_070800_jzaa, Bv2_037580_kgso, Bv2_035520_fsmk, Bv9_214390_gyof, Bv4_077440_rhae, Bv_006720_ehqo, Bv3_062850_sscp, Bv1_018820_pnay, Bv9_218350_wuan, Bv9_207910_aacc, Bv6_127980_zhxi,
Bv4_075550_iwdj, Bv1_015650_xstx, Bv2_044820_qpri, Bv_010530_ceig, Bv9_214350_towm, Bv3_051090_royt, Bv4_074840_wwrw, Bv8_195140_rerm, Bv3_053080_yynm, Bv9_206130_nhjc, Bv5_112231z1559, Bv4_092530_dpqf, Bv4_089820_sugx, Bv8_187480_mwku, Bv6_155751z2229, Bv4_091250_ujch, Bv6_136440_yjif, Bv5_104330_mwyu, Bv4_093130_wyuc, Bv4_095651z1248, Bv_006551z205, Bv5_101090_kecq, Bv2_031050_ksmi, Bv1_005060_wsok, Bv4_082300_jkdn,
Bv7_174380_kcyo, Bv9_217250_izwy, Bv6_127180_mtmy, Bv4_073820_foar, Bv_005850_mrzk, Bv6_155641z2221, Bv9_222010_sewj, Bv3_056800_kwcs, Bv9_208231z3149, Bv7_171340_hdwr, Bv3_067020_agzr, Bv1_018060_kzew, Bv4_088200_epud, Bv7_172940_ttsp, Bv2_037690_feac, Bv1_020730_kkns, Bv2_045690_ecef, Bv2_041600_hwqq, Bv5_098880_orhw, Bv9_211990_kfwx, Bv2_039940_yfyp, Bv6_127520_qhsx, Bv1_005090_azdy, Bv1_000670_ftcz, Bv1_021510_fiqj,
Bv_005540_ehxz, Bv9_219190_sqtg, Bv2_046990_twqr, Bv5_098710_jymw, Bv9_209940_dfqx, Bv1_017770_mnex, Bv8_195850_giqy, Bv7_172610_fjdp, Bv1_002760_eowz, Bv5_121220_qwoq, Bv2_038520_ngug, Bv_006390_spky, Bv5_112600_mkxc, Bv5_124860_zpft, Bv5_107860_fnkj, Bv6_148540_kkkj, Bv_030331z3507, Bv5_123540_rpki, Bv4_091570_axot, Bv3_062100_fzsq, Bv2_027450_tnsc, Bv8_197850_tdfd, Bv_007560_riio, Bv5_109520_nnpt, Bv5_104310_ixam,
Bv6_129120_yziy, Bv3_055290_mgmr, Bv4_084430_ocxr, Bv7_178901z2655, Bv3_051640_yakw, Bv8_182240_kmxf, Bv6_152210_dnst, Bv3_048270_cjgk, Bv8_191120_rwmn, Bv_028811z3074, Bv8_190650_zzhs, Bv5_119290_xtme, Bv_002421z75, Bv6_139020_smjz, Bv1_016050_zpso, Bv4_091020_rten, Bv3_067550_yhra, Bv6_144360_syah, Bv4_094951z1229, Bv7_164531z2422, Bv5_097910_ocer, Bv7_170100_tnms, Bv3_049700_ccmo, Bv8_184120_fnjz, Bv7_171520_gqto,
Bv9_202900_ucku, Bv4_090360_iggd, Bv4_073790_pnjt, Bv4_071390_oznj, Bv6_135140_uyxu, Bv3_051470_crff, Bv3_056940_inzs, Bv5_108711z1424, Bv1_021011z269, Bv3_049360_umac, Bv4_089070_qtra, Bv9_221560_rsjo, Bv5_108530_pcka, Bv_039041z6682, Bv8_181020_apin, Bv5_125411z1742, Bv6_136411z1824, Bv9_223220_wyzu, Bv3_063950_rfra, Bv1_004240_girp, Bv2_041740_dnmd, Bv6_131420_diip, Bv9_202470_poeu, Bv9_213640_jdfd, Bv1_010430_zhxn,
Bv9_207550_swfh, Bv6_128510_aoiz, Bv6_141840_ixge, Bv1_006980_ooqx, Bv3_067440_yxca, Bv7_156620_krjq, Bv4_087350_cdrr, Bv6_133130_rnmn, Bv4_072640_xckh, Bv_004360_sgtg, Bv6_142240_neij, Bv5_114460_rohe, Bv4_083490_gwie, Bv1_004580_ywec, Bv4_075280_jgnp, Bv4_096621z1282, Bv_000180_gfzt, Bv9_210420_tgwo, Bv5_115760_amss, Bv5_121430_jsmj, Bv9_210470_dqdj, Bv4_075140_xepo, Bv5_121230_zpqc, Bv3_048840_gnkr, Bv6_149710_pnnc,
Bv5_118460_zzeo, Bv8_194230_twcz, Bv4_093780_pakf, Bv5_111650_qddj, Bv6_142590_qptd, Bv6_153190_ekzy, Bv6_144190_cdrt, Bv5_116880_kyki, Bv_014421z469, Bv4_072720_ohdu, Bv_000080_qgzg, Bv1_021290_wqti, Bv7_165710_mpxy, Bv8_185590_kjww, Bv3_049480_mpyx, Bv3_069880_ohrk, Bv4_095420_jfgi, Bv4_083220_jyko, Bv5_111620_kdhj, Bv_009210_rtie, Bv2_039970_dzwi, Bv1_003490_qqms, Bv9_205190_dxpd, Bv4_078920_hyyu, Bv3_066870_nimt,
Bv6_141770_tpgx, Bv5_109310_qxyj, Bv1_013710_uqrf, Bv1_009890_qsyy, Bv5_099500_tzkz, Bv8_199530_hdrr, Bv4_094580_utxf, Bv1_013390_hqfj, Bv7_168850_uhgr, Bv3_061730_usyf, Bv5_120730_wjao, Bv8_189180_fing, Bv2_039280_ftit, Bv7_162610_uszn, Bv6_147340_inua, Bv4_080320_pjye, Bv9_220340_krkc, Bv7_177100_jhyq, Bv9_210111z3223, Bv2_038010_xyjf, Bv_002260_dkjz, Bv5_126910_yqxf, Bv3_052050_gemd, Bv2_046770_atcw, Bv5_104570_ppts,
Bv6_151430_xjgs, Bv1_020220_oaat, Bv2_028380_rsom, Bv5_111431z1528, Bv6_140370_wrkz, Bv2_040390_fynm, Bv5_103370_napz, Bv7_178880_ojmm, Bv5_115630_jkwj, Bv3_060570_mhjs, Bv_015240_xdwi, Bv6_150240_akyy, Bv3_058370_owae, Bv2_032210_kpcd, Bv5_111261z1520, Bv2_030380_zzga, Bv3_060430_mxfe, Bv4_074670_pwzg, Bv1_002940_ksok, Bv_006511z203, Bv8_184280_guso, Bv4_094030_qkdi, Bv1_022450_ieyq, Bv3_060380_koim, Bv_041071z7738,
Bv3_058220_wpfa, Bv8_198720_xjoi, Bv4_095850_rakf, Bv9_209150_xzcu, Bv5_107280_zwux, Bv6_146290_xzxu, Bv9_214661z3302, Bv_007191z221, Bv4_077390_yjeu, Bv2_028630_mzsi, Bv2_044620_easn, Bv2_024610_uixa, Bv2_044800_pzsi, Bv5_112970_tddz, Bv7_174100_nxfd, Bv3_056240_yegx, Bv5_109180_tepg, Bv5_110161z1472, Bv5_119200_qinz, Bv4_095110_osud, Bv3_053480_grhu, Bv6_147180_trfu, Bv_015471z523, Bv5_124020_ksiz, Bv6_140270_qnkn,
Bv2_041731z579, Bv_016131z561, Bv8_199900_njsn, Bv1_012500_wrja, Bv5_119690_uayn, Bv4_077560_utxm, Bv2_026230_pxru, Bv6_135910_stpo, Bv3_065800_axsn, Bv6_145661z2105, Bv8_184000_ztwt, Bv5_111000_ncra, Bv6_142750_smcu, Bv3_049720_frmg, Bv8_197130_phau, Bv_003850_chzu, Bv5_121330_zrdc, Bv1_020530_anpy, Bv6_133621z1811, Bv2_040670_dwzn, Bv9_203530_ndnt, Bv_013840_ryiq, Bv7_164620_togr, Bv1_013881z184, Bv4_090980_ghkj,
Bv2_027250_ehdm, Bv_004680_xriq, Bv_017310_douo, Bv2_024300_ciwa, Bv7_170320_iepa, Bv4_081511z977, Bv4_081480_fmng, Bv4_090920_jeht, Bv5_111280_woch, Bv9_209750_xeaz, Bv_031531z3824, Bv2_040480_iizg, Bv8_185761z2733, Bv1_007860_hzsz, Bv6_130430_exia, Bv2_040030_yrwh, Bv1_002201z6, Bv4_071100_wjwr, Bv5_115900_hqho, Bv4_092360_kowi, Bv_017551z802, Bv6_139930_rgru, Bv6_134670_tkgt, Bv9_202670_ampt, Bv7_166320_afzd,
Bv1_009700_mohx, Bv6_156440_zmxd, Bv5_113680_nqqz, Bv6_151580_dcqi, Bv5_113080_emnt, Bv6_128760_zddo, Bv6_137641z1838, Bv1_005891z14, Bv1_013230_rqmm, Bv4_074640_jzzm, Bv_012791z397, Bv7_171620_wzgz, Bv8_181150_pemc, Bv2_044790_ttmh, Bv5_101070_agyo, Bv3_056430_dnxq, Bv4_091140_xstd, Bv9_207821z3131, Bv5_116380_igjw, Bv3_061790_myrw, Bv8_192650_pusu, Bv5_118140_qcde, Bv9_214950_nwuc, Bv1_009950_kasg, Bv2_040240_kjpn,
Bv9_203080_djdz, Bv3_061450_niim, Bv9_222640_otos, Bv1_016530_twdo, Bv5_111731z1542, Bv7_164100_fmpq, Bv2_046211z620, Bv5_126870_gutd, Bv2_041940_pjau, Bv6_134220_tckj, Bv2_024670_tofd, Bv4_092350_tjty, Bv7_164770_ghhf, Bv5_098250_rhah, Bv4_072270_ioit, Bv9_205920_axss, Bv1_022830_htiw, Bv6_142670_jpqk, Bv4_088890_pqtc, Bv7_160090_egue, Bv7_176770_rsyi, Bv3_053490_ipgs, Bv7_177820_ggqo, Bv7_175980_jhhz, Bv8_191300_kxim,
Bv_009340_rcxi, Bv6_136800_tukd, Bv5_111831z1545, Bv5_107600_hcrz, Bv3_060041z770, Bv4_075820_mkux, Bv4_078390_zhpe, Bv5_103660_nxgt, Bv6_136950_wyaf, Bv1_016410_ypmy, Bv3_053730_fcuq, Bv1_021790_hdex, Bv7_167480_hucm, Bv1_011040_umth, Bv7_175430_enjx, Bv8_195530_sxjq, Bv3_048420_adej, Bv2_024600_xijq, Bv5_104300_zcpo, Bv3_063210_gyjq, Bv5_114610_ixzi, Bv9_210620_rrno, Bv2_041291z569, Bv3_060450_taom, Bv5_111090_gyew,
Bv4_090940_iuzt, Bv7_169260_ezym, Bv8_193320_sxin, Bv8_198230_iyym, Bv7_167590_rcis, Bv2_041770_mykg, Bv3_062871z804, Bv6_133580_rsgt, Bv9_223570_reim, Bv3_063670_aajn, Bv8_198650_okeh, Bv7_165260_nqcy, Bv1_011960_jaiq, Bv5_125231z1727, Bv_007690_syxm, Bv4_072580_ryfp, Bv6_135250_sqjx, Bv5_125910_ptof, Bv6_155721z2226, Bv5_124840_icpz, Bv2_035670_ffno, Bv9_208950_wdgr, Bv5_099400_ijae, Bv8_198200_ajgc, Bv2_028700_ncjd,
Bv1_016500_wcju, Bv9_215050_qocg, Bv7_165911z2487, Bv2_043480_asfn, Bv1_003670_eocg, Bv3_057240_hnxc, Bv_024891z2215, Bv7_168360_mgxu, Bv8_187660_zyci, Bv6_151030_emjh, Bv3_067080_znum, Bv5_120780_ozmf, Bv7_174570_xuji, Bv7_158350_ruxh, Bv_004430_srsc, Bv1_020290_jpet, Bv3_066670_zxwn, Bv_002390_qwck, Bv3_048160_rozz, Bv2_039200_zyfq, Bv6_147841z2164, Bv_006130_usye, Bv2_046970_eomw, Bv_008750_yymr, Bv4_084461z1028,
Bv_000610_snsi, Bv1_015840_eigd, Bv4_071410_jrds, Bv7_164821z2443, Bv8_190580_thuy, Bv9_215570_ffhx, Bv5_113210_iwck, Bv1_022140_snea, Bv2_037640_amcu, Bv5_111640_txnz, Bv1_006160_dntd, Bv8_191570_gpuc, Bv5_101770_jymf, Bv4_094140_wscm, Bv2_025840_xono, Bv2_037000_dxau, Bv_038171z6302, Bv3_065590_qjnk, Bv4_074110_naky, Bv3_048660_ficd, Bv2_040111z547, Bv2_031660_xmek, Bv4_091950_czwe, Bv8_198370_pqfr, Bv6_132510_jhom,
Bv2_047221z662, Bv3_061620_yyyz, Bv4_089910_wkkq, Bv3_063270_down, Bv2_033700_csii, Bv4_083340_imzo, Bv8_194791z2934, Bv6_142381z1970, Bv7_180290_huja, Bv5_112360_csje, Bv_027051z2677, Bv6_145060_izrn, Bv1_022281z302, Bv5_125450_qcwx, Bv1_009080_uztw, Bv_004040_nrms, Bv6_130010_jyck, Bv5_109560_kcdp, Bv4_089830_tnmn, Bv3_059630_opzx, Bv4_079811z961, Bv2_026790_hook, Bv6_153910_hner, Bv3_051610_zttw, Bv9_217920_kzts,
Bv6_134320_xjns, Bv6_142460_dhim, Bv4_094130_cquj, Bv3_056640_kgwj, Bv8_191000_nnca, Bv4_096910_zefd, Bv5_106070_yyct, Bv4_083730_sycw, Bv4_091440_meji, Bv2_047320_fqhz, Bv9_217740_uajm, Bv2_038181z474, Bv8_184920_tnoi, Bv2_031600_cpdm, Bv2_030240_zjsi, Bv9_216960_wegx, Bv_021190_umst, Bv4_094390_ccxr, Bv_018771z997, Bv3_054990_xgas, Bv7_171650_znyz, Bv6_153851z2204, Bv9_212421z3281, Bv9_225980_dxqh, Bv1_011830_oexd,
Bv3_048100_ikgg, Bv_029120_cros, Bv5_104730_xsdz, Bv7_179490_ndcu, Bv7_168280_hhhk, Bv8_193280_tsct, Bv8_200210_uzdz, Bv1_015600_ipmh, Bv6_149190_mhwu, Bv4_086820_cdgu, Bv6_144780_xrir, Bv6_146650_gjck, Bv6_129200_yfoh, Bv7_159050_xkyr, Bv6_151100_ejzm, Bv7_168050_fszh, Bv1_007080_jsgc, Bv9_221160_sttt, Bv1_020970_khah, Bv6_144891z2076, Bv6_131680_rgep, Bv6_154960_dcss, Bv2_038400_cyyk, Bv7_170200_zfta, Bv6_142001z1948,
Bv8_188850_epef, Bv2_037400_fakg, Bv7_164290_weqj, Bv1_019910_hiyy, Bv2_033810_ktuh, Bv6_142520_gqzj, Bv7_177170_nacy, Bv2_046271z625, Bv6_149360_grfy, Bv2_036060_eeep, Bv7_167380_ycus, Bv3_050420_ujur, Bv_010741z332, Bv8_190790_yaig, Bv4_080470_khxz, Bv_016580_roou, Bv3_061600_hpkt, Bv1_013241z157, Bv6_145600_zonw, Bv_000620_mgia, Bv7_170101z2588, Bv8_182800_kyga, Bv5_124090_eozh, Bv3_057300_kuup, Bv9_211160_quya,
Bv7_164690_jper, Bv7_168070_furf, Bv2_030660_xein, Bv7_165100_yyzp, Bv9_213750_kozu, Bv2_026770_gpqn, Bv2_037290_ysmy, Bv9_205951z3062, Bv4_078450_axad, Bv8_181900_nuhp, Bv9_220550_zimt, Bv4_079870_soec, Bv3_053670_mwry, Bv8_190230_jxhi, Bv5_106370_xpsi, Bv4_097240_wnyj, Bv3_062750_uhju, Bv5_098890_tqes, Bv1_004080_goda, Bv9_223610_wsrc, Bv4_082330_cyed, Bv2_035960_azac, Bv3_063660_zsap, Bv2_033840_upfd, Bv3_058620_mscf,
Bv8_187951z2807, Bv2_034140_pmru, Bv_000481z7, Bv5_111190_gqeg, Bv6_142350_edaq, Bv_013400_kneq, Bv8_201561z2990, Bv5_109320_efzj, Bv5_122980_zgno, Bv8_200620_hsah, Bv2_044250_uxyp, Bv6_150000_gwao, Bv3_058330_wnda, Bv3_054120_uekn, Bv9_207480_tipq, Bv4_093850_tari, Bv9_207160_wwqm, Bv2_033420_hyrh, Bv9_217340_kats, Bv3_070130_qfdm, Bv4_077980_qpjh, Bv5_098620_wtjx, Bv2_034390_guog, Bv9_203390_qkfx, Bv7_172080_dkdu,
Bv8_193610_xgom, Bv7_157500_hcry, Bv3_051830_hdwe, Bv1_012271z106, Bv4_096141z1264, Bv4_073980_anes, Bv6_153050_uaqg, Bv9_223040_jzqa, Bv4_087750_ssht, Bv_011511z349, Bv6_135490_ioyj, Bv1_009840_mspu, Bv3_058011z739, Bv2_043110_mejp, Bv1_002490_nyjs, Bv_007610_xkoe, Bv5_124660_qmyg, Bv2_046590_mgoo, Bv9_205120_hcow, Bv2_032860_rqef, Bv8_200900_aouq, Bv_007270_idax, Bv8_187270_wriz, Bv6_137190_ntog, Bv8_185090_jedc,
Bv1_011351z80, Bv3_056690_ccqm, Bv5_097830_asmx, Bv_009840_edud, Bv9_220740_xiyx, Bv2_044100_adnu, Bv5_100900_rehy, Bv3_066110_niai, Bv5_101290_ndyc, Bv5_106961z1381, Bv7_158900_snkm, Bv1_014110_dqih, Bv3_062920_ppmy, Bv2_038630_zdog, Bv2_032420_uafc, Bv5_118990_nyrq, Bv_000120_ksxt, Bv7_158620_gkmy, Bv6_140090_kfss, Bv2_031430_tsdz, Bv9_203581z3021, Bv1_015520_tiyg, Bv9_209210_qyxd, Bv8_185690_dmut, Bv4_094811z1223,
Bv8_187590_wmgy, Bv3_048720_gknf, Bv2_042290_omyd, Bv_009310_oiam, Bv8_185180_riri, Bv9_203310_xyni, Bv5_122110_wcoq, Bv4_086430_omny, Bv4_085000_ftde, Bv6_138110_hgjr, Bv6_131800_jtzm, Bv2_045400_ddzh, Bv9_219500_ygtq, Bv2_037250_hqse, Bv2_038150_acrs, Bv1_011680_ynct, Bv1_001820_ifrq, Bv5_120830_cunf, Bv7_177640_aesm, Bv3_060310_cykg, Bv6_142470_qmar, Bv8_185950_rpwf, Bv7_179411z2661, Bv6_146130_ojqr, Bv6_128240_jacf,
Bv2_039910_qhde, Bv5_118300_nykq, Bv4_087740_jpnk, Bv1_002620_mczy, Bv9_212840_tnos, Bv6_131600_cssg, Bv2_039761z534, Bv2_036680_rcae, Bv8_197670_xfio, Bv8_184370_qkht, Bv1_016470_sodn, Bv8_188400_otup, Bv7_173620_ffuo, Bv1_000840_pchj, Bv7_162611z2343, Bv_002140_gwip, Bv3_070480_azuo, Bv1_008090_mqhr, Bv9_222110_roje, Bv5_100310_djtr, Bv1_017990_ztoy, Bv6_132500_pceq, Bv8_186710_tfad, Bv8_200310_hrqa, Bv7_163070_wxsj,
Bv6_128210_fjig, Bv2_035440_xgwt, Bv_010771z337, Bv1_011700_ctky, Bv4_083720_tjmj, Bv4_070860_jaya, Bv5_127100_setf, Bv5_125930_udai, Bv5_104900_ghsa, Bv1_004660_htss, Bv7_180730_hwdi, Bv5_113590_tkmp, Bv4_089330_fnur, Bv8_187700_wjoj, Bv_013811z436, Bv6_147470_qqmp, Bv1_003410_npad, Bv8_186100_oxxt, Bv2_047390_ygze, Bv6_155980_cofd, Bv8_200810_ymkd, Bv4_083870_ajdh, Bv1_005700_swxz, Bv2_027840_oqrd, Bv4_079850_sgkm,
Bv6_154840_tduc, Bv8_183330_tcon, Bv6_152240_fztr, Bv1_009421z43, Bv9_211251z3251, Bv6_135610_jmdz, Bv2_033690_oxgh, Bv6_150670_kyet, Bv_011180_iuif, Bv8_196000_myhn, Bv1_013171z156, Bv4_088270_ciwu, Bv8_187390_kazr, Bv1_000210_pnqr, Bv9_224010_fwoz, Bv9_202310_qnip, Bv1_008880_kiqi, Bv6_151120_dyjc, Bv1_001250_azqs, Bv7_169640_fmtj, Bv5_126641z1776, Bv5_123530_kmsw, Bv8_198630_kmyo, Bv7_179120_xqao, Bv1_005881z13,
Bv1_010480_ygch, Bv6_133280_ypya, Bv6_131560_jywi, Bv3_057770_rsat, Bv8_200770_tois, Bv_013550_czrc, Bv4_070990_scdf, Bv6_144280_imwf, Bv6_148060_euzf, Bv9_208441z3163, Bv5_119450_qjrg, Bv_028101z2912, Bv3_052200_dewc, Bv9_224810_ntcu, Bv2_029610_jhpg, Bv1_020691z260, Bv6_130631z1804, Bv6_150010_fowa, Bv2_039240_gcgs, Bv1_008340_zoaj, Bv9_210650_ssnp, Bv3_069320_dpqn, Bv9_211350_emrt, Bv8_194970_fjjt, Bv5_110780_hekx,
Bv5_113390_yzaj, Bv6_136411z1823, Bv1_005890_hjep, Bv1_015960_iztr, Bv5_120590_ttjm, Bv9_220640_dguc, Bv6_138341z1850, Bv3_056020_uozo, Bv6_145470_hxpe, Bv9_218810_wdwr, Bv4_089470_tijh, Bv2_032300_cgdn, Bv2_041140_sqzd, Bv6_127230_heax, Bv6_143690_huhn, Bv1_018340_dqjo, Bv2_032340_wins, Bv1_013001z142, Bv1_004630_ttyz, Bv5_121940_ftgm, Bv8_197610_twij, Bv9_205290_aeph, Bv_000360_jwdx, Bv6_135310_qnok, Bv2_042890_xmaw,
Bv2_045450_qhyj, Bv7_166630_ngxp, Bv9_212990_hwxq, Bv2_027540_nmrq, Bv7_174260_epza, Bv2_047721z675, Bv9_223770_airj, Bv4_092010_ztuf, Bv2_042560_jxah, Bv8_188010_ypde, Bv3_052590_cncx, Bv4_084751z1040, Bv2_039300_pwqq, Bv_020141z1314, Bv1_004640_ejnz, Bv2_026290_woas, Bv8_199830_hjkp, Bv8_185710_ohui, Bv2_030630_sdck, Bv2_046021z611, Bv6_144950_ezgi, Bv1_011510_xysh, Bv7_164340_ymrw, Bv3_057180_pdmk, Bv_016281z573,
Bv7_180651z2696, Bv9_209290_ninc, Bv4_079500_amso, Bv6_152160_peke, Bv8_181030_xssw, Bv1_014351z212, Bv8_189150_usga, Bv7_179460_yqtj, Bv4_092150_uotf, Bv7_174090_kzet, Bv2_039821z539, Bv2_039440_sqpj, Bv1_020700_ftdk, Bv4_097610_eiak, Bv6_136300_oqtu, Bv3_050250_agfa, Bv6_141830_kghp, Bv3_053860_kdad, Bv4_075130_zakr, Bv2_024160_dxiq, Bv5_127090_ocxe, Bv1_019210_hamc, Bv7_158690_wnsq, Bv2_039811z538, Bv4_087290_hjiz,
Bv8_186000_dpty, Bv6_132430_meac, Bv9_223590_wezz, Bv9_208020_msix, Bv_008120_rqgn, Bv_011920_twmu, Bv4_073130_iujz, Bv5_108460_feek, Bv2_028260_nxuk, Bv_005160_kgnt, Bv7_158310_dwpm, Bv8_193340_ueca, Bv5_113770_efty, Bv_008790_qipm, Bv_007910_uwzj, Bv7_169440_pnxy, Bv4_093720_guiw, Bv6_155950_ksro, Bv2_031510_yfym, Bv2_042080_jedk, Bv4_071720_fwxs, Bv4_093721z1183, Bv5_126490_gkrd, Bv3_051230_eskg, Bv6_156000_dcjw,
Bv2_025530_okoh, Bv5_117980_xagr, Bv5_110220_fnuq, Bv4_086101z1071, Bv3_069211z877, Bv5_121310_ggiw, Bv5_117600_wegm, Bv1_023340_ckua, Bv_029471z3275, Bv2_027190_nsgm

Regulon: Bv5_117160_ufxu targets
